Organism: Avicennia marina
Source: MapMan bin assignment (PLAZA 5.0)

Subunit alpha (3):
MSTRG.14240, MSTRG.14969, MSTRG.6682

Subunit beta (2):
MSTRG.18651, MSTRG.21137

MapMan bin: Protein translocation > endoplasmic reticulum > co-translational insertion system > Sec61 subcomplex
Identifier: 23.3.1.3
Parent bin: Protein translocation > endoplasmic reticulum > co-translational insertion system
Child terms with annotated genes: Protein translocation > endoplasmic reticulum > co-translational insertion system > Sec61 subcomplex > subunit alpha (3); Protein translocation > endoplasmic reticulum > co-translational insertion system > Sec61 subcomplex > subunit beta (2)
